Gut microbiome atlas model msp_0118: Glycerophospholipid metabolism
Organism: unclassified Bacteroides (metagenomic species pangenome msp_0118)
15 reactions.
The model file names no subsystems; reactions are grouped by the subsystem or pathway that their identifiers have in BiGG, VMH, KEGG or MetaCyc, so a group may be only a fragment of its pathway.

1. sn-Glycerol-3-phosphate:NAD+ 2-oxidoreductase, EC 1.1.1.8, 1.1.1.94, 1.1.1.261
   NADH + H+ + Glycerone-phosphate -> NAD + Glycerol-3-phosphate  (cytosol)

2. CDPdiacylglycerol:sn-glycerol-3-phosphate 3-phosphatidyltransferase, EC 2.7.8.5
   Glycerol-3-phosphate + CDP-diacylglycerol -> CMP + Phosphatidylglycerophosphate  (cytosol)

3. Phosphatidylglycerophosphate phosphohydrolase, EC 3.1.3.27
   H2O + Phosphatidylglycerophosphate -> Phosphate + H+ + Phosphatidylglycerol  (cytosol)

4. Phosphatidylglycerol cholinephosphohydrolase, EC 3.1.4.3
   H2O + Phosphatidylglycerol -> Glycerol-3-phosphate + 1,2-Diacyl-sn-glycerol  (cytosol)

5. cardiolipin synthase, EC 2.7.8.-
   2 Phosphatidylglycerol <-> Glycerol + Cardiolipin  (cytosol)

6. sn-Glycero-3-phosphocholine glycerophosphohydrolase, EC 3.1.4.2, 3.1.4.46
   H2O + Glycerophosphocholine -> Glycerol-3-phosphate + Choline  (cytosol)

7. sn-Glycero-3-phosphoethanolamine glycerophosphohydrolase, EC 3.1.4.2, 3.1.4.46
   H2O + Glycerophosphoethanolamine -> Glycerol-3-phosphate + Aminoethanol  (cytosol)

8. Phosphatidylcholine cholinephosphohydrolase, EC 3.1.4.3
   H2O + Lecithin -> Phosphocholine + 1,2-Diacyl-sn-glycerol  (cytosol)

9. CTP:choline-phosphate cytidylyltransferase, EC 2.7.7.15
   CTP + Phosphocholine <-> PPi + CDPcholine  (cytosol)

10. CTP:phosphatidate cytidyltransferase, EC 2.7.7.41
   CTP + 1,2-diacyl-sn-glycerol 3-phosphate <-> PPi + CDP-diacylglycerol  (cytosol)

11. Phsophatidyl-L-serine carboxy-lyase, EC 4.1.1.65
   H+ + ps_BS -> CO2 + Phosphatidylethanolamine  (cytosol)

12. Phosphatidylethanolamine cholinephosphohydrolase, EC 3.1.4.3
   H2O + H+ + Phosphatidylethanolamine -> Phosphoethanolamine + 1,2-Diacyl-sn-glycerol  (cytosol)

13. S-Adenosyl-L-methionine:phosphatidylethanolamine N-methyltransferase, EC 2.1.1.17
   S-Adenosyl-L-methionine + Phosphatidylethanolamine -> S-Adenosyl-homocysteine + H+ + Phosphatidyl-N-methylethanolamine  (cytosol)

14. S-Adenosyl-L-methionine:phosphatidyl-N-methylethanolamine, EC 2.1.1.71
   S-Adenosyl-homocysteine + H+ + Lecithin -> S-Adenosyl-L-methionine + Phosphatidyl-N-dimethylethanolamine  (cytosol)

15. S-Adenosyl-L-methionine:phosphatidyl-N-methylethanolamine, EC 2.1.1.71
   S-Adenosyl-L-methionine + Phosphatidyl-N-methylethanolamine <-> S-Adenosyl-homocysteine + Phosphatidyl-N-dimethylethanolamine  (cytosol)